Organism: Thermopolyspora flexuosa. Proteins placed by automatic annotation (unreviewed entries).

Sub-pathway: L-serine from 3-phospho-D-glycerate
Step 1 of 3: phosphoglycerate dehydrogenase (EC 1.1.1.95); 2-oxoglutarate reductase (EC 1.1.1.399). Genes: FHX40_0655 (A0A543ITV0)
  (2R)-3-phosphoglycerate + NAD(+) = 3-phosphooxypyruvate + NADH + H(+) [RHEA:12641]
  (R)-2-hydroxyglutarate + NAD(+) = 2-oxoglutarate + NADH + H(+) [RHEA:49612]
Step 2 of 3: phosphoserine transaminase (EC 2.6.1.52). Genes: serC (FHX40_3871, A0A543J2T0)
  O-phospho-L-serine + 2-oxoglutarate = 3-phosphooxypyruvate + L-glutamate [RHEA:14329]
  4-(phosphooxy)-L-threonine + 2-oxoglutarate = (R)-3-hydroxy-2-oxo-4-phosphooxybutanoate + L-glutamate [RHEA:16573]
Step 3 of 3: phosphoserine phosphatase (EC 3.1.3.3). Genes: FHX40_4173 (A0A543J3L6)
  O-phospho-L-serine + H2O = L-serine + phosphate [RHEA:21208]
  O-phospho-D-serine + H2O = D-serine + phosphate [RHEA:24873]

Pathway: L-serine biosynthesis (amino-acid biosynthesis) in Thermopolyspora flexuosa.
